Organism: Lupinus albus
Source: MapMan bin assignment (PLAZA 5.0)

Genes assigned to this bin (1):
- Lalb_Chr07g0186541

MapMan bin: Protein biosynthesis > translation initiation > Pre-Initiation Complex (PIC) module > eIF2 Met-tRNA binding factor activity > eIF2-GDP recycling complex (eIF2B) > component eIF2B-gamma
Identifier: 17.4.1.2.3.3
Parent bin: Protein biosynthesis > translation initiation > Pre-Initiation Complex (PIC) module > eIF2 Met-tRNA binding factor activity > eIF2-GDP recycling complex (eIF2B)
